Glycine biosynthesis in Cedecea neteri

Class: Amino-acid biosynthesis. Proteins placed by automatic annotation (unreviewed entries).

Sub-pathway: glycine from L-serine
Step 1 of 1: glycine hydroxymethyltransferase (EC 2.1.2.1). Genes: glyA (JT31_17620, A0A089RIU4)
  (6R)-5,10-methylene-5,6,7,8-tetrahydrofolate + glycine + H2O = (6S)-5,6,7,8-tetrahydrofolate + L-serine [RHEA:15481]
